Carbohydrate-active enzymes of one genome, by CAZy family (locus or protein name [GenBank protein]).
GlycosylTransferases (GT) in 3 proteins

GT28
  AOE57_02145 [ARC54366.1]
GT119
  AOE57_00420 [ARC54089.1]
  AOE57_02150 [ARC54367.1]

Name of this entry: Candidatus Riesia pediculicola HHBH.